Spermidine biosynthesis in Novosphingobium aerophilum

Class: Amine and polyamine biosynthesis. Proteins placed by automatic annotation (unreviewed entries).

Sub-pathway: spermidine from putrescine
Step 1 of 1: spermidine synthase (EC 2.5.1.16). Genes: speE (H7F49_00490, A0A7X1F4C4)
  S-adenosyl 3-(methylsulfanyl)propylamine + putrescine = S-methyl-5'-thioadenosine + spermidine + H(+) [RHEA:12721]
